Gut microbiome atlas model msp_0656: Fatty acid biosynthesis
Organism: Succinatimonas sp. UBA2849 & sp. CAG:777 (metagenomic species pangenome msp_0656)
41 reactions.
The model file names no subsystems; reactions are grouped by the subsystem or pathway that their identifiers have in BiGG, VMH, KEGG or MetaCyc, so a group may be only a fragment of its pathway.

- ATP + Acetyl-CoA + H2CO3 <-> ADP + Phosphate + H+ + Malonyl-CoA in the cytosol. Acetyl-CoA:carbon-dioxide ligase (ADP-forming) (EC 6.4.1.2), no gene assigned.
- Malonyl-CoA + ACP <-> CoA + Malonyl-acyl-carrierprotein- in the cytosol. malonyl-ACP:[acyl-carrier-protein] transferase (EC 2.3.1.0, 2.3.1.39, 2.3.1.85, 2.3.1.86), no gene assigned.
- H+ + Octanoyl-ACP + Malonyl-acyl-carrierprotein- -> CO2 + 3-oxodecanoyl-acp + ACP in the cytosol. Octanoyl-[acyl-carrier protein]:malonyl-[acyl-carrier-protein] (EC 2.3.1.41, 2.3.1.85, 2.3.1.86, 2.3.1.179, 2.3.1.180), no gene assigned.
- NADPH + H+ + 3-oxodecanoyl-acp -> NADP + (R)-3-Hydroxydecanoyl-[acyl-carrier protein] in the cytosol. (3R)-3-Hydroxydecanoyl-[acyl-carrier-protein]:NADP+ oxidoreductase (EC 1.1.1.100, 2.3.1.85, 2.3.1.86), no gene assigned.
- (R)-3-Hydroxydecanoyl-[acyl-carrier protein] <-> H2O + (2E)-Decenoyl-[acp] in the cytosol. (3R)-3-Hydroxybutanoyl-[acyl-carrier-protein] hydro-lyase (EC 2.3.1.85, 2.3.1.86, 4.2.1.58, 4.2.1.60, 4.2.1.61), no gene assigned.
- NADH + H+ + (2E)-Decenoyl-[acp] -> NAD + Decanoyl-ACP in the cytosol. Decanoyl-[acyl-carrier protein]:malonyl-CoA (EC 1.3.1.9, 2.3.1.86), no gene assigned.
- H+ + Decanoyl-ACP + Malonyl-acyl-carrierprotein- -> CO2 + 3-oxododecanoyl-acp + ACP in the cytosol. Decanoyl-[acyl-carrier protein]:malonyl-[acyl-carrier-protein] (EC 2.3.1.41, 2.3.1.85, 2.3.1.86, 2.3.1.179, 2.3.1.180), no gene assigned.
- NADPH + H+ + 3-oxododecanoyl-acp -> NADP + D-3-Hydroxydodecanoyl-[acp] in the cytosol. (3R)-3-Hydroxydodecanoyl-[acyl-carrier-protein]:NADP+ oxidoreductase (EC 1.1.1.100, 2.3.1.85, 2.3.1.86), no gene assigned.
- D-3-Hydroxydodecanoyl-[acp] <-> H2O + (2E)-Dodecenoyl-[acp] in the cytosol. (3R)-3-Hydroxybutanoyl-[acyl-carrier-protein] hydro-lyase (EC 2.3.1.85, 2.3.1.86, 4.2.1.58, 4.2.1.60, 4.2.1.61), no gene assigned.
- NADH + H+ + (2E)-Dodecenoyl-[acp] -> NAD + Dodecanoyl-ACP in the cytosol. Dodecanoyl-[acyl-carrier protein]:malonyl-CoA (EC 1.3.1.9, 2.3.1.86), no gene assigned.
- H+ + Dodecanoyl-ACP + Malonyl-acyl-carrierprotein- -> CO2 + 3-oxotetradecanoyl-acp + ACP in the cytosol. dodecanoyl-[acyl-carrier-protein]:malonyl-[acyl-carrier-protein] (EC 2.3.1.41, 2.3.1.85, 2.3.1.86, 2.3.1.179, 2.3.1.180), no gene assigned.
- NADPH + H+ + 3-oxotetradecanoyl-acp -> NADP + HMA in the cytosol. (3R)-3-Hydroxytetradecanoyl-[acyl-carrier-protein]:NADP+ (EC 1.1.1.100, 2.3.1.85, 2.3.1.86), no gene assigned.
- HMA <-> H2O + (2E)-Tetradecenoyl-[acp] in the cytosol. (3R)-3-Hydroxypalmitoyl-[acyl-carrier-protein] hydro-lyase (EC 2.3.1.85, 2.3.1.86, 4.2.1.61), no gene assigned.
- NADH + H+ + (2E)-Tetradecenoyl-[acp] -> NAD + Myristoyl-ACP in the cytosol. Tetradecanoyl-[acyl-carrier protein]:malonyl-CoA (EC 1.3.1.9, 2.3.1.86), no gene assigned.
- H+ + Myristoyl-ACP + Malonyl-acyl-carrierprotein- -> CO2 + 3-oxohexadecanoyl-acp + ACP in the cytosol. Tetradecanoyl-[acyl-carrier protein]:malonyl-[acyl-carrier-protein] (EC 2.3.1.41, 2.3.1.85, 2.3.1.86, 2.3.1.179, 2.3.1.180), no gene assigned.
- NADPH + H+ + 3-oxohexadecanoyl-acp -> NADP + R-3-hydroxypalmitoyl-acyl-carrierprotein- in the cytosol. (3R)-3-Hydroxypalmitoyl-[acyl-carrier-protein]:NADP+ oxidoreductase (EC 1.1.1.100, 2.3.1.85, 2.3.1.86), no gene assigned.
- R-3-hydroxypalmitoyl-acyl-carrierprotein- <-> H2O + (2E)-Hexadecenoyl-[acp] in the cytosol. (3R)-3-Hydroxypalmitoyl-[acyl-carrier-protein] hydro-lyase (EC 2.3.1.85, 2.3.1.86, 4.2.1.61), no gene assigned.
- NADH + H+ + (2E)-Hexadecenoyl-[acp] -> NAD + hexadecanoyl-acp in the cytosol. Hexadecanoyl-[acyl-carrier protein]:malonyl-CoA (EC 1.3.1.9, 2.3.1.86), no gene assigned.
- NADPH + H+ + (2E)-Hexadecenoyl-[acp] -> NADP + hexadecanoyl-acp in the cytosol. Hexadecanoyl-[acyl-carrier protein:malonyl-CoA (EC 1.3.1.10, 2.3.1.85), no gene assigned.
- NADPH + H+ + (2E)-Tetradecenoyl-[acp] -> NADP + Myristoyl-ACP in the cytosol. Tetradecanoyl-[acyl-carrier protein]:malonyl-CoA (EC 1.3.1.10, 2.3.1.85), no gene assigned.
- NADPH + H+ + (2E)-Dodecenoyl-[acp] -> NADP + Dodecanoyl-ACP in the cytosol. Dodecanoyl-[acyl-carrier protein]: malonyl-CoA (EC 1.3.1.10, 2.3.1.85), no gene assigned.
- NADPH + H+ + (2E)-Decenoyl-[acp] -> NADP + Decanoyl-ACP in the cytosol. Decanoyl-[acyl-carrier protein]:malonyl-CoA (EC 1.3.1.10, 2.3.1.85), no gene assigned.
- H+ + Butyryl-ACP + Malonyl-acyl-carrierprotein- -> CO2 + 3-Oxohexanoyl-[acp] + ACP in the cytosol. butyryl-[acyl-carrier protein]:malonyl-[acyl-carrier-protein] (EC 2.3.1.41, 2.3.1.85, 2.3.1.86, 2.3.1.179, 2.3.1.180), no gene assigned.
- NADPH + H+ + 3-Oxohexanoyl-[acp] -> NADP + D-3-Hydroxyhexanoyl-[acp] in the cytosol. (3R)-3-Hydroxyhexanoyl-[acyl-carrier-protein]:NADP+ oxidoreductase (EC 1.1.1.100, 2.3.1.85, 2.3.1.86), no gene assigned.
- D-3-Hydroxyhexanoyl-[acp] <-> H2O + (2E)-Hexenoyl-[acp] in the cytosol. (3R)-3-Hydroxybutanoyl-[acyl-carrier-protein] hydro-lyase (EC 2.3.1.85, 2.3.1.86, 4.2.1.58), no gene assigned.
- NADH + H+ + (2E)-Hexenoyl-[acp] -> NAD + Hexanoyl-ACP in the cytosol. Hexanoyl-[acyl-carrier protein]:malonyl-CoA (EC 1.3.1.9, 2.3.1.86), no gene assigned.
- H+ + Hexanoyl-ACP + Malonyl-acyl-carrierprotein- -> CO2 + 3-oxooctanoyl-acp + ACP in the cytosol. hexanoyl-[acyl-carrier protein]:malonyl-[acyl-carrier-protein] (EC 2.3.1.41, 2.3.1.85, 2.3.1.86, 2.3.1.179, 2.3.1.180), no gene assigned.
- NADPH + H+ + 3-oxooctanoyl-acp -> NADP + (R)-3-Hydroxyoctanoyl-[acyl-carrier protein] in the cytosol. (3R)-3-Hydroxyoctanoyl-[acyl-carrier-protein]:NADP+ oxidoreductase (EC 1.1.1.100, 2.3.1.85, 2.3.1.86), no gene assigned.
- (R)-3-Hydroxyoctanoyl-[acyl-carrier protein] <-> H2O + (2E)-Octenoyl-[acp] in the cytosol. (3R)-3-Hydroxybutanoyl-[acyl-carrier-protein] hydro-lyase (EC 2.3.1.85, 2.3.1.86, 4.2.1.58, 4.2.1.59, 4.2.1.61), no gene assigned.
- NADH + H+ + (2E)-Octenoyl-[acp] -> NAD + Octanoyl-ACP in the cytosol. Octanoyl-[acyl-carrier protein]:malonyl-CoA (EC 1.3.1.9, 2.3.1.86), no gene assigned.
- NADPH + H+ + (2E)-Octenoyl-[acp] -> NADP + Octanoyl-ACP in the cytosol. Octanoyl-[acyl-carrier protein]:malonyl-CoA (EC 1.3.1.10, 2.3.1.85), no gene assigned.
- NADPH + H+ + (2E)-Hexenoyl-[acp] -> NADP + Hexanoyl-ACP in the cytosol. Hexanoyl-[acyl-carrier protein]:oxoacyl- and enoyl-reducing and (EC 1.3.1.10, 2.3.1.85), no gene assigned.
- H+ + Malonyl-acyl-carrierprotein- + Acetyl-ACP -> CO2 + Acetoacetyl-ACP + ACP in the cytosol. Acyl-[acyl-carrier-protein]:malonyl-[acyl-carrier-protein] (EC 2.3.1.41, 2.3.1.85, 2.3.1.86, 2.3.1.179, 2.3.1.180), no gene assigned.
- NADP + (R)-3-Hydroxybutanoyl-[acyl-carrier protein] <-> NADPH + H+ + Acetoacetyl-ACP in the cytosol. (3R)-3-Hydroxybutanoyl-[acyl-carrier protein]:NADP+ oxidoreductase (EC 1.1.1.100, 2.3.1.85, 2.3.1.86), no gene assigned.
- ATP + CoA + H+ + Palmitate -> PPi + AMP + Palmitoyl-CoA in the cytosol. Palmitate:CoA ligase (AMP-forming) (EC 6.2.1.3), no gene assigned.
- (R)-3-Hydroxybutanoyl-[acyl-carrier protein] <-> H2O + But-2-enoyl-[acyl-carrier protein] in the cytosol. (3R)-3-Hydroxybutanoyl-[acyl-carrier-protein] hydro-lyase (EC 4.2.1.58), no gene assigned.
- NADH + H+ + But-2-enoyl-[acyl-carrier protein] -> NAD + Butyryl-ACP in the cytosol. Butyryl-[acyl-carrier protein]:malonyl-CoA (EC 1.3.1.9, 2.3.1.86), no gene assigned.
- NADPH + H+ + But-2-enoyl-[acyl-carrier protein] -> NADP + Butyryl-ACP in the cytosol. Butyryl-[acyl-carrier protein]:malonyl-CoA (EC 1.3.1.10), no gene assigned.
- NADPH + H+ + 3-Oxostearoyl-[acp] -> NADP + 3-Hydroxystearoyl-[acp] in the cytosol. 3oxoacyl-acp reductase (c18:0) (EC 1.1.1.100), no gene assigned.
- H2O + (2E)-Octadecenoyl-[acp] -> 3-Hydroxystearoyl-[acp] in the cytosol. 3hydroxyacyl-acp dehydratase (c18:0) (EC 4.2.1.-), no gene assigned.
- NADH + H+ + (2E)-Octadecenoyl-[acp] -> NAD + Stearoyl-[acyl-carrier protein] in the cytosol. rxn07579 (EC 1.3.1.-), no gene assigned.